Dimethylallyl diphosphate biosynthesis in Acetivibrio clariflavus DSM 19732

Class: Isoprenoid biosynthesis. Proteins placed by automatic annotation (unreviewed entries).

Sub-pathway: dimethylallyl diphosphate from (2E)-4-hydroxy-3-methylbutenyl diphosphate
Step 1 of 1: 4-hydroxy-3-methylbut-2-enyl diphosphate reductase (EC 1.17.7.4). Genes: ispH (Clocl_1845, G8LU66)
  dimethylallyl diphosphate + 2 oxidized [2Fe-2S]-[ferredoxin] + H2O = (2E)-4-hydroxy-3-methylbut-2-enyl diphosphate + 2 reduced [2Fe-2S]-[ferredoxin] + 2 H(+) [RHEA:24825]
  isopentenyl diphosphate + 2 oxidized [2Fe-2S]-[ferredoxin] + H2O = (2E)-4-hydroxy-3-methylbut-2-enyl diphosphate + 2 reduced [2Fe-2S]-[ferredoxin] + 2 H(+) [RHEA:24488]

Not placed at a step:
Other members. Genes: Clocl_0865 (G8LVY4)
